Organism: Homo sapiens

Components:
- CD1B (T-cell surface glycoprotein CD1b, UniProt P29016)
- PDIA3 (Protein disulfide-isomerase A3, UniProt P30101)
- ALPK1 (Alpha-protein kinase 1, UniProt Q96QP1)

hu.MAP: huMAP3_10241.1
Evidence: machine learning method evidence used in automatic assertion (ECO:0008004)

Complex: Predicted complex ALPK1-CD1B-PDIA3
Complex Portal accession: CPX-15513